Organism: Mus musculus (translated from human by orthology)
Evidence: text mining, prediction, high-throughput screens or automatic expansion of pathway diagrams; not curated as such by hand

Text-mined or predicted regulation:
- Nr1i2 (Nuclear receptor subfamily 1 group I member 2) induces transcription of [this gene product] [ExTRI, GEREDB; PMID 14978251, 15541768, 17595319, 17687072]
- Nr1i3 (Nuclear receptor subfamily 1 group I member 3) induces transcription of [this gene product] [ExTRI, IntAct, DoRothEA confidence D; PMID 17163485, 17595319]
- Vdr (Vitamin D3 receptor) induces transcription of [this gene product] [ExTRI; PMID 14978251, 17163485]
- Ar (Androgen receptor) induces transcription of [this gene product] [ExTRI; PMID 9705324]
- Cebpa (CCAAT/enhancer-binding protein alpha) represses transcription of [this gene product] [GEREDB, PAZAR, DoRothEA confidence D; PMID 16357103]
- Cebpg (CCAAT/enhancer-binding protein gamma) induces transcription of [this gene product] [ExTRI; PMID 9705324]
- Esr1 (Estrogen receptor) induces transcription of [this gene product] [ExTRI; PMID 24492894]
- Nr1h4 (Bile acid receptor) induces transcription of [this gene product] [ExTRI; PMID 11533040]
- Nr5a1 (Steroidogenic factor 1) induces transcription of [this gene product] [ExTRI; PMID 15388788]
- Rora (Nuclear receptor ROR-alpha) induces transcription of [this gene product] [ExTRI, IntAct, DoRothEA confidence D; PMID 23211525]
- Tbpl1 (TATA box-binding protein-like 1) induces transcription of [this gene product] [ExTRI; PMID 7710689]
- Tcf3 induces transcription of [this gene product] [ExTRI; PMID 15826912]
- Transcription factors without a cited paper, each regulates transcription of [this gene product]: Atf3, Bcl3, Bhlhe40, Ccnt2, Cebpb, Chd2, Ctcf, E2f1, E2f4, E2f6, Ebf1, Egr1, Elk4, Ep300, Fosl1, Fosl2, Gabpa, Hdac2, Hey1, Hmgn3, Hnf4g, Irf1, Jun, Junb, Jund, Max, Mef2a, Myc, Nfya, Nfyb, Nr2c2, Nrf1, Pax5, Rad21, Rfx5, Six5, Smc3, Sp1, Sp2, Spi1, Srf, Taf7, Tbp, Tcf12, Tcf4, Usf1, Usf2, Yy1, Zeb1 [ENCODE-distal]; Fos [ENCODE-distal, PAZAR, DoRothEA confidence D]; Gata3, Stat1 [PAZAR, DoRothEA confidence D]; Maff, Mafk [ENCODE-distal, ENCODE-proximal]; Mybl2 [ReMap, DoRothEA confidence D]; Rorc [IntAct, DoRothEA confidence D]; Tal1 [ENCODE-distal, ENCODE-proximal, PAZAR, DoRothEA confidence D]

Target: Sult2a5
Identifier: K7N6K9